Proline biosynthesis in Frateuria aurantia DSM 6220

Genome GCF_000242255.2 (Gammaproteobacteria); 3 of 4 orthologous groups present.

- ProB, Glutamate 5-kinase (COG0263; EC 2.7.2.11): FRAAU_RS10410 (WP_014403491.1, 388 aa)
  L-glutamate + ATP = L-glutamyl 5-phosphate + ADP
- ProA, Gamma-glutamyl phosphate reductase (COG0014; EC 1.2.1.41): FRAAU_RS10405 (WP_014403490.1, 419 aa)
  L-glutamate 5-semialdehyde + phosphate + NADP(+) = L-glutamyl 5-phosphate + NADPH + H(+)
- ProC, Pyrroline-5-carboxylate reductase (COG0345; EC 1.5.1.2): FRAAU_RS12465 (WP_014403880.1, 275 aa)
  (1) L-proline + NAD(+) = (S)-1-pyrroline-5-carboxylate + NADH + 2 H(+). (2) L-proline + NADP(+) = (S)-1-pyrroline-5-carboxylate + NADPH + 2 H(+)
Not found in this genome: OCDMu (COG2423)
